One subsystem of AGORA2 Paracoccus yeei ATCC BAA 599, a genome-scale metabolic model of Paracoccus yeei ATCC BAA 599, version 2.01: 6 reactions and 9 genes.
Reactions are grouped by the subsystem they have in other AGORA2 strains.

1. protocatechuate 3,4-dioxygenase, EC 1.13.11.3
   Protocatechuate + O2 → 3-Carboxy-cis,cis-muconate + 2 H+  (cytoplasm)
   Genes: g.242186.CDS.1261 or g.242186.CDS.1141

2. 2-Carboxy-2,5-dihydro-5-oxofuran-2-acetate lyase (decyclizing), EC 5.5.1.2
   2-Carboxy-2,5-dihydro-5-oxofuran-2-acetate ⇌ 3-Carboxy-cis,cis-muconate + H+  (cytoplasm)
   Genes: g.242186.CDS.1412

3. 1,2-dihydrodihydroxybenzoate dehydrogenase, EC 1.3.1.25
   cis-1,2-dihydroxycyclohexa-3,5-diene-1-carboxylate + NAD+ → Catechol + CO2 + H+ + NADH  (cytoplasm)
   Genes: g.242186.CDS.2945

4. 4-carboxymuconolactone decarboxylase, EC 4.1.1.44
   2-Carboxy-2,5-dihydro-5-oxofuran-2-acetate + H+ → 5-Oxo-4,5-dihydrofuran-2-acetate + CO2  (cytoplasm)
   Genes: g.242186.CDS.1913 or g.242186.CDS.593

5. 3-oxoadipate enol-lactone hydrolase, EC 3.1.1.24
   5-Oxo-4,5-dihydrofuran-2-acetate + H2O → 3-Oxoadipate + H+  (cytoplasm)
   Genes: g.242186.CDS.969 or g.242186.CDS.4126

6. muconate cycloisomerase, EC 5.5.1.1
   cis,cis-Muconate + H+ ⇌ mucolactone  (cytoplasm)
   Genes: g.242186.CDS.3775

Genes: g.242186.CDS.1261, g.242186.CDS.1141, g.242186.CDS.2945, g.242186.CDS.1913, g.242186.CDS.593, g.242186.CDS.3775, g.242186.CDS.969, g.242186.CDS.4126, g.242186.CDS.1412

Subsystem: Benzoate degradation